Nucleocytoplasmic transport - Prionailurus viverrinus (fishing cat)
KEGG pathway pviv03013
Organism: Prionailurus viverrinus (fishing cat) (Eukaryotes > Animals > Mammals > Carnivora)
The steps and any description are KEGG's general ones. This genome's genes are matched to them by orthology.
Class: Genetic Information Processing > Translation

Genes
125158402: elongation factor 1-alpha 1-like [K03231]
EEF1A2 (125162384): elongation factor 1-alpha 2 [K03231]
125162892: elongation factor 1-alpha 1-like [K03231]
EEF1A1 (125166028): elongation factor 1-alpha 1 [K03231]
125171939: elongation factor 1-alpha, somatic form-like [K03231]
125176604: elongation factor 1-alpha, oocyte form-like [K03231]
SENP2 (125175263): sentrin-specific protease 2 (axin associating molecule) [K03345; EC 3.4.22.68]
NMD3 (125174721): 60S ribosomal export protein NMD3 [K07562]
RAN (125148836): GTP-binding nuclear protein Ran [K07936]
TPR (125154966): nucleoprotein TPR isoform X1 [K09291]
UBE2I (125154323): SUMO-conjugating enzyme UBC9 [K10577]
125161834: E3 SUMO-protein ligase RanBP2 isoform X1 [K12172; EC 2.3.2.-]
DDX39B (125165325): spliceosome RNA helicase DDX39B [K12812; EC 5.6.2.7]
125165806: LOW QUALITY PROTEIN: spliceosome RNA helicase DDX39B-like [K12812; EC 5.6.2.7]
ACIN1 (125167557): apoptotic chromatin condensation inducer in the nucleus isoform X1 [K12875]
RBM8A (125172220): RNA-binding protein 8A isoform X1 [K12876]
125169811: protein mago nashi homolog isoform X1 [K12877]
MAGOH (125174088): protein mago nashi homolog isoform X1 [K12877]
THOC1 (125149632): THO complex subunit 1 [K12878]
THOC2 (125156898): THO complex subunit 2 isoform X1 [K12879]
THOC3 (125172594): THO complex subunit 3 isoform X1 [K12880]
ALYREF (125151632): THO complex subunit 4 [K12881]
NCBP1 (125150327): nuclear cap-binding protein subunit 1 isoform X1 [K12882]
NCBP2 (125175758): nuclear cap-binding protein subunit 2 isoform X1 [K12883]
EIF4A3 (125151957): eukaryotic initiation factor 4A-III [K13025; EC 5.6.2.7]
PNN (125167330): pinin [K13114]
SNUPN (125167576): snurportin-1 [K13151]
SRRM1 (125172458): serine/arginine repetitive matrix protein 1 isoform X1 [K13171]
THOC5 (125149127): THO complex subunit 5 homolog isoform X1 [K13174]
THOC6 (125154496): THO complex subunit 6 homolog isoform X1 [K13175]
THOC7 (125160852): THO complex subunit 7 homolog isoform X1 [K13176]
SEC13 (125150968): protein transport protein SEC13 [K14004]
125157012: LOW QUALITY PROTEIN: nuclear RNA export factor 2-like [K14284]
125157018: LOW QUALITY PROTEIN: nuclear RNA export factor 3-like [K14284]
125157098: nuclear RNA export factor 2-like isoform X1 [K14284]
125157101: LOW QUALITY PROTEIN: nuclear RNA export factor 3-like [K14284]
125157357: nuclear RNA export factor 2-like isoform X1 [K14284]
NXF1 (125175972): nuclear RNA export factor 1 [K14284]
NXT2 (125157839): NTF2-related export protein 2 isoform X1 [K14285]
NXT1 (125161493): NTF2-related export protein 1 [K14285]
XPOT (125169649): exportin-T [K14288]
XPO5 (125166658): exportin-5 isoform X1 [K14289]
XPO1 (125162098): exportin-1 isoform X1 [K14290]
PHAX (125174735): phosphorylated adapter RNA export protein [K14291]
KPNB1 (125158613): importin subunit beta-1 [K14293]
PYM1 (125171019): partner of Y14 and mago [K14294]
NUP50 (125169899): nuclear pore complex protein Nup50 [K14295]
NUP153 (125166364): nuclear pore complex protein Nup153 [K14296]
NUP98 (125147172): nuclear pore complex protein Nup98-Nup96 isoform X1 [K14297]
RAE1 (125162290): mRNA export factor RAE1 [K14298]
SEH1L (125148628): nucleoporin SEH1 [K14299]
NUP133 (125147508): nuclear pore complex protein Nup133 [K14300]
NUP107 (125169984): nuclear pore complex protein Nup107 isoform X1 [K14301]
NUP37 (125170483): nucleoporin Nup37 [K14302]
NUP160 (125146960): nuclear pore complex protein Nup160 [K14303]
NUP85 (125151126): nuclear pore complex protein Nup85 isoform X1 [K14304]
NUP43 (125166629): nucleoporin Nup43 [K14305]
NUP62 (125153670): nuclear pore complex protein Nup62 [K14306]
NUP62CL (125157920): nuclear pore complex protein Nup62 [K14306]
NUP58 (125165915): nucleoporin p58/p45 [K14307]
NUP54 (125164239): nuclear pore complex protein Nup54 [K14308]
NUP93 (125152682): nuclear pore complex protein Nup93 [K14309]
NUP205 (125160098): nuclear pore complex protein Nup205 isoform X1 [K14310]
NUP188 (125150166): nuclear pore complex protein Nup188 [K14311]
NUP155 (125170762): nuclear pore complex protein Nup155 [K14312]
NUP35 (125172134): nuclear pore complex protein Nup53 [K14313]
NUP210 (125151069): nuclear pore complex protein Nup210 [K14314]
NUP210L (125155790): nuclear pore complex protein Nup210 [K14314]
NDC1 (125174049): nucleoporin NDC1 [K14315]
POM121C (125153960): nuclear pore complex protein Nup121 [K14316]
POM121L2 (125165610): nuclear pore complex protein Nup121 [K14316]
NUP214 (125149830): nuclear pore complex protein Nup214 [K14317]
NUP88 (125151368): nuclear pore complex protein Nup88 [K14318]
RANGAP1 (125170315): Ran GTPase-activating protein 1 [K14319]
AAAS (125170273): aladin [K14320]
NUP42 (125161022): nucleoporin-like protein 2 [K14321]
CASC3 (125158597): protein CASC3 [K14323]
SAP18 (125162229): histone deacetylase complex subunit SAP18 isoform X1 [K14324]
RNPS1 (125153983): RNA-binding protein with serine-rich domain 1 [K14325]
UPF1 (125160986): regulator of nonsense transcripts 1 [K14326; EC 5.6.2.5, 5.6.2.3]
UPF2 (125170008): regulator of nonsense transcripts 2 [K14327]
UPF3B (125157559): regulator of nonsense transcripts 3 [K14328]
UPF3A (125176354): regulator of nonsense transcripts 3 [K14328]
KPNA5 (125166655): importin subunit alpha-6 isoform X1 [K15042]
KPNA6 (125172490): importin subunit alpha-7 isoform X1 [K15042]
KPNA2 (125151997): importin subunit alpha-1 [K15043]
KPNA7 (125154130): importin subunit alpha-8 [K15043]
TNPO3 (125155414): transportin-3 [K15436]
CSE1L (125161583): exportin-2 isoform X1 [K18423]
XPO7 (125163524): exportin-7 [K18460]
DDX19B (125153371): ATP-dependent RNA helicase DDX19/DBP5 [K18655; EC 5.6.2.7]
DDX19A (125153373): ATP-dependent RNA helicase DDX19/DBP5 [K18655; EC 5.6.2.7]
GLE1 (125150564): nucleoporin GLE1 [K18723]
TNPO2 (125152064): transportin-2 [K18727]
TNPO1 (125162533): transportin-1 [K18752]
IPO8 (125170737): importin-8 [K18755]
IPO4 (125167367): importin-4 [K20221]
IPO5 (125165401): importin-5 [K20222]
IPO7 (125176570): importin-7 [K20223]
IPO9 (125155012): importin-9 [K20224]
TMEM33 (125164514): transmembrane protein 33 isoform X1 [K20724]
KPNA3 (125170286): importin subunit alpha-4/3 [K23583]
KPNA4 (125175134): importin subunit alpha-4/3 [K23583]
KPNA1 (125174629): importin subunit alpha-5 isoform X1 [K23940]
AHCTF1 (125155157): protein ELYS [K25129]
IPO11 (125170608): importin-11 [K25201]
XPO4 (125151860): exportin-4 [K25203]
XPO6 (125154777): exportin-6 [K25204]
